L-isoleucine biosynthesis in Piloderma croceum F 1598

Class: Amino-acid biosynthesis. Proteins placed by automatic annotation (unreviewed entries).

Sub-pathway: 2-oxobutanoate from L-threonine
Step 1 of 1: threonine ammonia-lyase (EC 4.3.1.19). Genes: PILCRDRAFT_827233 (A0A0C3ESG6)
  L-threonine = 2-oxobutanoate + NH4(+) [RHEA:22108]

Sub-pathway: L-isoleucine from 2-oxobutanoate
Step 1 of 4: acetolactate synthase (EC 2.2.1.6). Genes: PILCRDRAFT_816154 (A0A0C3FQ29)
  2 pyruvate + H(+) = (2S)-2-acetolactate + CO2 [RHEA:25249]
Step 2 of 4: ketol-acid reductoisomerase (NADP(+)) (EC 1.1.1.86); ketol-acid reductoisomerase [NAD(P)(+)] (EC 1.1.1.383). Genes: PILCRDRAFT_405212 (A0A0C3FXJ3)
  (2R)-2,3-dihydroxy-3-methylbutanoate + NADP(+) = (2S)-2-acetolactate + NADPH + H(+) [RHEA:22068]
  (2R,3R)-2,3-dihydroxy-3-methylpentanoate + NADP(+) = (S)-2-ethyl-2-hydroxy-3-oxobutanoate + NADPH + H(+) [RHEA:13493]
Step 3 of 4: dihydroxy-acid dehydratase (EC 4.2.1.9). Genes: PILCRDRAFT_75069 (A0A0C3AXY5), PILCRDRAFT_813159 (A0A0C3FYH8)
  (2R)-2,3-dihydroxy-3-methylbutanoate = 3-methyl-2-oxobutanoate + H2O [RHEA:24809]
  (2R,3R)-2,3-dihydroxy-3-methylpentanoate = (S)-3-methyl-2-oxopentanoate + H2O [RHEA:27694]

Not placed at a step:
Other members. Genes: PILCRDRAFT_809987 (A0A0C3BZM1)
